MapMan bin: Protein homeostasis > ubiquitin-proteasome system > ubiquitin-fold protein conjugation > Cullin-based ubiquitylation complexes > SKP1-CUL1-FBX (SCF) E3 ubiquitin ligase complexes > scaffold component CUL1/CUL2
Species: Glycine max
Database: MapMan bin assignment (MapMan store resource 533)
Identifier: 19.2.2.8.1.1
Parent bin: Protein homeostasis > ubiquitin-proteasome system > ubiquitin-fold protein conjugation > Cullin-based ubiquitylation complexes > SKP1-CUL1-FBX (SCF) E3 ubiquitin ligase complexes

Genes assigned to this bin (6):
- LOC100786561 (cullin-1)
- LOC100819650 (cullin-1)
- LOC100778287 (cullin-1)
- LOC100793682 (cullin-1)
- LOC100779134 (cullin-1)
- LOC100784626 (cullin-1)
